Molybdopterin biosynthesis in Paraburkholderia lacunae

Class: Cofactor biosynthesis. Proteins placed by automatic annotation (unreviewed entries).

Member: molybdopterin synthase (EC 2.8.1.12). Genes: DLM46_05885 (A0A370NDR4)
  2 [molybdopterin-synthase sulfur-carrier protein]-C-terminal-Gly-aminoethanethioate + cyclic pyranopterin phosphate + H2O = molybdopterin + 2 [molybdopterin-synthase sulfur-carrier protein]-C-terminal Gly-Gly + 2 H(+) [RHEA:26333]
Member: molybdopterin adenylyltransferase (EC 2.7.7.75). Genes: DLM46_17895 (A0A370N6H3)
  molybdopterin + ATP + H(+) = adenylyl-molybdopterin + diphosphate [RHEA:31331]
Member: molybdopterin molybdotransferase (EC 2.10.1.1). Genes: DLM46_18090 (A0A370N6J4), DLM46_05875 (A0A370NDS0)
  adenylyl-molybdopterin + molybdate = Mo-molybdopterin + AMP + H(+) [RHEA:35047]
Member: GTP 3',8-cyclase (EC 4.1.99.22). Genes: moaA (DLM46_18100, A0A370N717), moaA (DLM46_16850, A0A370N7A6)
  GTP + AH2 + S-adenosyl-L-methionine = (8S)-3',8-cyclo-7,8-dihydroguanosine 5'-triphosphate + 5'-deoxyadenosine + L-methionine + A + H(+) [RHEA:49576]
Member: cyclic pyranopterin monophosphate synthase (EC 4.6.1.17). Genes: moaC (DLM46_01600, A0A370NG58)
  (8S)-3',8-cyclo-7,8-dihydroguanosine 5'-triphosphate = cyclic pyranopterin phosphate + diphosphate [RHEA:49580]
